L-arabinose degradation via L-arabinitol in Aspergillus nomiae NRRL 13137

Class: Carbohydrate degradation. Proteins placed by automatic annotation (unreviewed entries).

Sub-pathway: D-xylulose 5-phosphate from L-arabinose (fungal route)
Step 4 of 5: D-xylulose reductase (EC 1.1.1.9). Genes: ANOM_010999 (A0A0L1IM50), ANOM_010336 (A0A0L1IPN7), ANOM_004591 (A0A0L1J8S8), ANOM_004585 (A0A0L1J932), ANOM_002001 (A0A0L1JDD5), ANOM_001789 (A0A0L1JFU9), ANOM_001310 (A0A0L1JGW4), ANOM_000682 (A0A0L1JH22)
  xylitol + NAD(+) = D-xylulose + NADH + H(+) [RHEA:20433]
Step 4 of 5: D-xylulose reductase (EC 1.1.1.9); L-arabinitol 4-dehydrogenase (EC 1.1.1.12). Genes: ANOM_004424 (A0A0L1J7N8)
  xylitol + NAD(+) = D-xylulose + NADH + H(+) [RHEA:20433]
  L-arabinitol + NAD(+) = L-xylulose + NADH + H(+) [RHEA:16381]

Not placed at a step:
Other members. Genes: ANOM_001529 (A0A0L1JFH4)
